Mureine biosynthesis in Candidatus Nealsonbacteria bacterium DGGOD1a

Genome GCA_022530585.1 (Other_Bacteria); 8 of 11 orthologous groups present.

- MurA, UDP-N-acetylglucosamine enolpyruvyl transferase (COG0766; EC 2.5.1.7): L7H18_04740 (UMX47720.1, 421 aa)
- MurB, UDP-N-acetylmuramate dehydrogenase (COG0812; 1.3.1.98): L7H18_04290 (UMX47635.1, 292 aa)
- MurC, UDP-N-acetylmuramate-alanine ligase (COG0773; EC 6.3.2.8): L7H18_03260 (UMX47445.1, 438 aa)
- MurD, UDP-N-acetylmuramoylalanine-D-glutamate ligase (COG0771; EC 6.3.2.9): L7H18_03210 (UMX47435.1, 448 aa)
- MurE, UDP-N-acetylmuramyl tripeptide synthase (COG0769; EC 6.3.2.13): L7H18_00170 (UMX47955.1, 443 aa)
- MurF, UDP-N-acetylmuramyl pentapeptide synthase (COG0770; EC 6.3.2.10): L7H18_02530 (UMX48395.1, 560 aa)
- Rfe, UDP-N-acetylmuramyl pentapeptide phosphotransferase/UDP-N-acetylglucosamine-1-phosphate transferase (COG0472; EC 2.7.8.13): L7H18_03220 (UMX47437.1, 369 aa)
- MurG, UDP-N-acetylglucosamine:LPS N-acetylglucosamine transferase (COG0707; EC 2.4.1.227): L7H18_03200 (UMX47433.1, 373 aa), L7H18_04400 (UMX47655.1, 528 aa), L7H18_05200 (UMX47805.1, 359 aa)
Not found in this genome: MurI (COG0796), DdlA (COG1181), Alr (COG0787)
